Coenzyme A biosynthesis in Ensifer oleiphilus

Class: Cofactor biosynthesis. Proteins placed by automatic annotation (unreviewed entries).

Sub-pathway: CoA from (R)-pantothenate
Step 1 of 5: pantothenate kinase (EC 2.7.1.33). Genes: coaA (HT585_30695, A0A7Y6QD80)
  (R)-pantothenate + ATP = (R)-4'-phosphopantothenate + ADP + H(+) [RHEA:16373]
Step 3 of 5: phosphopantothenoylcysteine decarboxylase (EC 4.1.1.36); phosphopantothenate--cysteine ligase (CTP) (EC 6.3.2.5). Genes: coaBC (HT585_01415, A0A7Y6Q1T6)
  N-[(R)-4-phosphopantothenoyl]-L-cysteine + H(+) = (R)-4'-phosphopantetheine + CO2 [RHEA:16793]
  (R)-4'-phosphopantothenate + L-cysteine + CTP = N-[(R)-4-phosphopantothenoyl]-L-cysteine + CMP + diphosphate + H(+) [RHEA:19397]
Step 4 of 5: pantetheine-phosphate adenylyltransferase (EC 2.7.7.3). Genes: coaD (HT585_06800, A0A7Y6UMF6)
  (R)-4'-phosphopantetheine + ATP + H(+) = 3'-dephospho-CoA + diphosphate [RHEA:19801]
Step 5 of 5: dephospho-CoA kinase (EC 2.7.1.24). Genes: coaE (HT585_17720, A0A7Y6UNR4)
  3'-dephospho-CoA + ATP = ADP + CoA + H(+) [RHEA:18245]
